EMBL GEMs Idiomarina planktonica CGMCC 1 12458: Cofactor and Prosthetic Group Biosynthesis
Organism: Idiomarina planktonica CGMCC 1 12458
122 reactions and 106 genes.
The model file names no subsystems; reactions are grouped by the subsystem or pathway that their identifiers have in BiGG, VMH, KEGG or MetaCyc, so a group may be only a fragment of its pathway.

- Chorismate + L-Glutamine -> 4-amino-4-deoxychorismate + L-Glutamate in the cytosol. 4-amino-4-deoxychorismate synthase (EC 2.6.1.85), encoded by WP_086434896.1 and WP_086435130.1.
- 4-amino-4-deoxychorismate -> 4-Aminobenzoate + H+ + Pyruvate in the cytosol. 4-aminobenzoate synthase (EC 4.1.3.38), encoded by WP_086434364.1 or WP_086434365.1.
- 4-Aminobenzoate + 6-hydroxymethyl-dihydropterin pyrophosphate -> Dihydropteroate + Diphosphate in the cytosol. Dihydropteroate synthase (EC 2.5.1.15), encoded by WP_086434028.1.
- ATP + Dihydropteroate + L-Glutamate -> ADP + 7,8-Dihydrofolate + H+ + Phosphate in the cytosol. Dihydrofolate synthase (EC 6.3.2.17), encoded by WP_086433977.1.
- 7,8-Dihydrofolate + H+ + NADPH <-> NADP+ + 5,6,7,8-Tetrahydrofolate in the cytosol. Dihydrofolate reductase (EC 1.5.1.3), encoded by WP_086433685.1 or WP_086434553.1.
- Glyceraldehyde 3-phosphate + H+ + Pyruvate -> CO2 + 1-deoxy-D-xylulose 5-phosphate in the cytosol. 1-deoxy-D-xylulose 5-phosphate synthase (EC 2.2.1.7), encoded by WP_086435317.1.
- 1-deoxy-D-xylulose 5-phosphate + H+ + NADPH -> 2-C-methyl-D-erythritol 4-phosphate + NADP+ in the cytosol. 1-deoxy-D-xylulose reductoisomerase (EC 1.1.1.267), encoded by WP_086434148.1.
- 2-C-methyl-D-erythritol 4-phosphate + CTP + H+ -> 4-(cytidine 5'-diphospho)-2-C-methyl-D-erythritol + Diphosphate in the cytosol. 2-C-methyl-D-erythritol 4-phosphate cytidylyltransferase (EC 2.7.7.60), encoded by WP_086434190.1.
- 4-(cytidine 5'-diphospho)-2-C-methyl-D-erythritol + ATP -> 2-phospho-4-(cytidine 5'-diphospho)-2-C-methyl-D-erythritol + ADP + H+ in the cytosol. 4-(cytidine 5'-diphospho)-2-C-methyl-D-erythritol kinase (EC 2.7.1.148), encoded by WP_086434071.1.
- 2-phospho-4-(cytidine 5'-diphospho)-2-C-methyl-D-erythritol -> 2-C-methyl-D-erythritol 2,4-cyclodiphosphate + CMP in the cytosol. 2-C-methyl-D-erythritol 2,4-cyclodiphosphate synthase (EC 4.6.1.12), encoded by WP_086434191.1.
- 2-C-methyl-D-erythritol 2,4-cyclodiphosphate + NADH -> 1-hydroxy-2-methyl-2-(E)-butenyl 4-diphosphate + H2O + NAD+ in the cytosol. 2C-methyl-D-erythritol 2,4 cyclodiphosphate dehydratase, encoded by WP_086433742.1.
- H+ + 1-hydroxy-2-methyl-2-(E)-butenyl 4-diphosphate + NADH -> Dimethylallyl diphosphate + H2O + NAD+ in the cytosol. 1-hydroxy-2-methyl-2-(E)-butenyl 4-diphosphate reductase (dmpp) (EC 1.17.1.2), encoded by WP_086433870.1 or WP_086434349.1.
- Dimethylallyl diphosphate + Isopentenyl diphosphate -> Geranyl diphosphate + Diphosphate in the cytosol. Dimethylallyltranstransferase (EC 2.5.1.1), encoded by WP_086435318.1.
- Geranyl diphosphate + Isopentenyl diphosphate -> Farnesyl diphosphate + Diphosphate in the cytosol. Geranyltranstransferase (EC 2.5.1.10), encoded by WP_086435318.1.
- Farnesyl diphosphate + H2O + Protoheme -> Heme O + Diphosphate in the cytosol. Heme O synthase (EC 2.5.1.-), encoded by WP_086433495.1.
- Farnesyl diphosphate + 5 Isopentenyl diphosphate -> All-trans-Octaprenyl diphosphate + 5 Diphosphate in the cytosol. Octaprenyl pyrophosphate synthase (EC 2.5.1.90), encoded by WP_086433679.1.
- 1,4-Dihydroxy-2-naphthoate + All-trans-Octaprenyl diphosphate -> 2-Demethylmenaquinone 8 + CO2 + H+ + Diphosphate in the cytosol. 1,4-dihydroxy-2-naphthoate octaprenyltransferase, no gene assigned.
- 2-Demethylmenaquinone 8 + S-Adenosyl-L-methionine -> S-Adenosyl-L-homocysteine + H+ + Menaquinone 8 in the cytosol. S-adenosylmethione:2-demethylmenaquinone methyltransferase, encoded by WP_086434978.1 or WP_086435073.1.
- L-Aspartate + Menaquinone 8 -> H+ + Iminoaspartate + Menaquinol 8 in the cytosol. L-aspartate oxidase, encoded by WP_086434846.1.
- Dihydroxyacetone phosphate + Iminoaspartate -> 2 H2O + Phosphate + Quinolinate in the cytosol. Quinolinate synthase (EC 2.5.1.72), encoded by WP_086433913.1.
- 2 H+ + 5-Phospho-alpha-D-ribose 1-diphosphate + Quinolinate -> CO2 + Nicotinate D-ribonucleotide + Diphosphate in the cytosol. Nicotinate-nucleotide diphosphorylase (carboxylating) (EC 2.4.2.19), encoded by WP_086433658.1.
- 4-Hydroxybenzoate + All-trans-Octaprenyl diphosphate -> 3-Octaprenyl-4-hydroxybenzoate + Diphosphate in the cytosol. Hydroxybenzoate octaprenyltransferase (EC 2.5.1.39), encoded by WP_086433505.1.
- 3-Octaprenyl-4-hydroxybenzoate + H+ -> 2-Octaprenylphenol + CO2 in the cytosol. Octaprenyl-hydroxybenzoate decarboxylase (EC 4.1.1.98), encoded by WP_086435088.1.
- 2-Octaprenylphenol + 0.5 O2 -> 2-Octaprenyl-6-hydroxyphenol in the cytosol. 2-Octaprenylphenol hydroxylase, encoded by WP_086435075.1.
- Farnesyl diphosphate + 8 Isopentenyl diphosphate -> 8 Diphosphate + Undecaprenyl diphosphate in the cytosol. Undecaprenyl diphosphate synthase (EC 2.5.1, 2.5.1.31, 2.5.1.), encoded by WP_086434844.1.
- H+ + 1-hydroxy-2-methyl-2-(E)-butenyl 4-diphosphate + NADH -> H2O + Isopentenyl diphosphate + NAD+ in the cytosol. 1-hydroxy-2-methyl-2-(E)-butenyl 4-diphosphate reductase (ipdp) (EC 1.17.1.2), encoded by WP_086433870.1 or WP_086434349.1.
- 2-C-methyl-D-erythritol 2,4-cyclodiphosphate + 2 Flavodoxin reduced + H+ -> 2 Flavodoxin semi oxidized + 1-hydroxy-2-methyl-2-(E)-butenyl 4-diphosphate + H2O in the cytosol. 2C-methyl-D-erythritol 2,4 cyclodiphosphate dehydratase, encoded by (WP_086433742.1 and WP_086433968.1) or (WP_086433742.1 and WP_086434504.1).
- 1-deoxy-D-xylulose 5-phosphate + NAD+ + O-Phospho-4-hydroxy-L-threonine -> CO2 + H+ + 2 H2O + NADH + Pyridoxine 5'-phosphate + Phosphate in the cytosol. Pyridoxine 5'-phosphate synthase, encoded by WP_086434181.1 and WP_086435232.1.
- O2 + Pyridoxine 5'-phosphate -> Hydrogen peroxide + Pyridoxal 5'-phosphate in the cytosol. Pyridoxine 5'-phosphate oxidase (EC 1.4.3.5), encoded by WP_086433534.1 or WP_086435425.1.
- D-Alanine + Pyridoxal 5'-phosphate -> Pyridoxamine 5'-phosphate + Pyruvate in the cytosol. D-alanine transaminase, encoded by WP_086433459.1 or WP_086434767.1 or (WP_086433459.1 and WP_086434767.1).
- H2O + Pyridoxamine 5'-phosphate -> Phosphate + Pyridoxamine in the cytosol. Hypothetical enyme (EC 3.1.3.74), no gene assigned.
- H2O + O2 + Pyridoxamine 5'-phosphate -> Hydrogen peroxide + Ammonium + Pyridoxal 5'-phosphate in the cytosol. Pyridoxamine 5'-phosphate oxidase (EC 1.4.3.5), encoded by WP_086433534.1 or WP_086435425.1.
- L-Alanine + Pyridoxal 5'-phosphate -> Pyridoxamine 5'-phosphate + Pyruvate in the cytosol. Alanine transaminase, encoded by WP_086433459.1 or WP_086434767.1 or (WP_086433459.1 and WP_086434767.1).
- ATP + L-Cysteine + 1-deoxy-D-xylulose 5-phosphate + L-Tyrosine -> 4-Methyl-5-(2-phosphoethyl)-thiazole + L-Alanine + AMP + CO2 + H+ + H2O + Diphosphate + 4-Hydroxy-benzyl alcohol in the cytosol. Thiazole phosphate synthesis, encoded by WP_086435315.1.
- 2-Methyl-4-amino-5-hydroxymethylpyrimidine diphosphate + 4-Methyl-5-(2-phosphoethyl)-thiazole + H+ -> Diphosphate + Thiamin monophosphate in the cytosol. Thiamine-phosphate diphosphorylase (EC 2.5.1.3), no gene assigned.
- ATP + Thiamin monophosphate -> ADP + Thiamine diphosphate in the cytosol. Thiamine-phosphate kinase (EC 2.7.4.16), encoded by WP_086435315.1 or WP_086435322.1.
- ATP + L-Cysteine + L-Glutamate -> ADP + Gamma-L-Glutamyl-L-cysteine + H+ + Phosphate in the cytosol. Gamma-glutamylcysteine synthetase (EC 6.3.2.2), encoded by WP_086434667.1.
- ATP + Gamma-L-Glutamyl-L-cysteine + Glycine -> ADP + Reduced glutathione + H+ + Phosphate in the cytosol. Glutathione synthetase (EC 6.3.2.3), encoded by WP_086435245.1.
- Formaldehyde + Reduced glutathione <-> Hydroxymethylglutathione in the cytosol. Formaldehyde glutathione ligase (spontaneous) (EC 4.4.1.22), spontaneous (no gene).
- Hydroxymethylglutathione + NAD+ <-> S-Formylglutathione + H+ + NADH in the cytosol. Formaldehyde dehydrogenase (EC 1.1.1, 1.1.1.284), encoded by WP_086434883.1.
- S-Formylglutathione + H2O -> Formate + Reduced glutathione + H+ in the cytosol. S-Formylglutathione hydralase (EC 3.1.2.12), encoded by WP_086434556.1.
- Oxidized glutathione + H+ + NADPH <-> 2 Reduced glutathione + NADP+ in the cytosol. Glutathione oxidoreductase (EC 1.8.1.7), encoded by WP_086435121.1.
- ATP + L-Glutamate + TRNA (Glu) -> AMP + L-Glutamyl-tRNA(Glu) + Diphosphate in the cytosol. Glutamyl-tRNA synthetase (EC 6.1.1.24), encoded by WP_086434698.1 or WP_086435215.1.
- L-Glutamyl-tRNA(Glu) + H+ + NADPH -> L-Glutamate 1-semialdehyde + NADP+ + TRNA (Glu) in the cytosol. Glutamyl-tRNA reductase (EC 1.2.1.70), encoded by WP_086434073.1.
- L-Glutamate 1-semialdehyde <-> 5-Amino-4-oxopentanoate in the cytosol. Glutamate-1-semialdehyde aminotransferase (EC 5.4.3.8), encoded by WP_086435221.1.
- 2 5-Amino-4-oxopentanoate -> H+ + 2 H2O + Porphobilinogen in the cytosol. Porphobilinogen synthase (EC 4.2.1.24), encoded by WP_086435082.1.
- H2O + 4 Porphobilinogen -> Hydroxymethylbilane + 4 Ammonium in the cytosol. Hydroxymethylbilane synthase (EC 4.3.1.8), encoded by WP_086434912.1.
- Hydroxymethylbilane -> H2O + Uroporphyrinogen III in the cytosol. Uroporphyrinogen-III synthase (EC 4.2.1.75), encoded by WP_086434911.1.
- 4 H+ + Uroporphyrinogen III -> 4 CO2 + Coproporphyrinogen III in the cytosol. Uroporphyrinogen decarboxylase (uroporphyrinogen III) (EC 4.1.1.37), encoded by WP_086435144.1.
- Coproporphyrinogen III + 2 H+ + O2 -> 2 CO2 + 2 H2O + Protoporphyrinogen IX in the cytosol. Coproporphyrinogen oxidase (O2 required) (EC 1.3.3.3), encoded by WP_086433308.1.
- 1.5 O2 + Protoporphyrinogen IX -> 3 H2O + Protoporphyrin in the cytosol. Protoporphyrinogen oxidase (aerobic) (EC 1.3.3.4), encoded by WP_086434830.1 or WP_086435222.1.
- Fe2+ + Protoporphyrin -> 2 H+ + Protoheme in the cytosol. Ferrochelatase (EC 4.99.1.1), encoded by WP_086434480.1.
- 2 S-Adenosyl-L-methionine + Coproporphyrinogen III -> 2 CO2 + 2 5'-Deoxyadenosine + 2 L-Methionine + Protoporphyrinogen IX in the cytosol. Oxygen Independent coproporphyrinogen-III oxidase (EC 1.3.99.22), encoded by WP_086435565.1.
- 5'-Deoxyadenosine + H2O -> 5'-deoxyribose + Adenine in the cytosol. 5'-deoxyadenosine nuclosidase, no gene assigned.
- L-Glutamate + 2-Oxo-3-hydroxy-4-phosphobutanoate <-> 2-Oxoglutarate + O-Phospho-4-hydroxy-L-threonine in the cytosol. O-Phospho-4-hydroxy-L-threonine:2-oxoglutarate aminotransferase (EC 2.6.1.52), encoded by WP_086434346.1.
- 2-Demethylmenaquinol 8 + S-Adenosyl-L-methionine -> S-Adenosyl-L-homocysteine + H+ + Menaquinol 8 in the cytosol. S-adenosylmethione:2-demthylmenaquinole methyltransferase (menaquinone 8) (EC 2.1.1.163), encoded by WP_086435073.1.
- L-Aspartate + H+ -> Beta-Alanine + CO2 in the cytosol. Aspartate 1-decarboxylase (EC 4.1.1.15), encoded by WP_086435212.1.
- Beta-Alanine + ATP + (R)-Pantoate -> AMP + H+ + (R)-Pantothenate + Diphosphate in the cytosol. Pantothenate synthase (EC 6.3.2.1), encoded by WP_086435213.1.
- ATP + (R)-Pantothenate -> D-4'-Phosphopantothenate + ADP + H+ in the cytosol. Pantothenate kinase (EC 2.7.1.33), encoded by WP_086435583.1.
- D-4'-Phosphopantothenate + CTP + L-Cysteine -> N-((R)-4-Phosphopantothenoyl)-L-cysteine + CMP + H+ + Diphosphate in the cytosol. Phosphopantothenate-cysteine ligase (EC 6.3.2.5), encoded by WP_086433481.1.
- N-((R)-4-Phosphopantothenoyl)-L-cysteine + H+ -> CO2 + Pantetheine 4'-phosphate in the cytosol. Phosphopantothenoylcysteine decarboxylase (EC 4.1.1.36), encoded by WP_086433481.1.
- ATP + H+ + Pantetheine 4'-phosphate -> Dephospho-CoA + Diphosphate in the cytosol. Pantetheine-phosphate adenylyltransferase (EC 2.7.7.3), encoded by WP_086433512.1.
- ATP + Dephospho-CoA -> ADP + CoA + H+ in the cytosol. Dephospho-CoA kinase (EC 2.7.1.24), encoded by WP_086433653.1.
- L-Aspartate + Ubiquinone-8 -> H+ + Iminoaspartate + Ubiquinol-8 in the cytosol. L-aspartate oxidase, encoded by WP_086434846.1.
- L-Aspartate + Fumarate -> H+ + Iminoaspartate + Succinate in the cytosol. L-aspartate oxidase (EC 1.5.99), encoded by WP_086434846.1.
- L-Aspartate + O2 -> H+ + Hydrogen peroxide + Iminoaspartate in the cytosol. L-aspartate oxidase (EC 1.4.3.16), encoded by WP_086434846.1.
- L-Cysteine + Dethiobiotin -> L-Alanine + Biotin + 2 H+ in the cytosol. Biotin synthase (ala-L producing), encoded by WP_086434381.1.
- Dethiobiotin + 2 Sulfur <-> Biotin + Hydrogen sulfide in the cytosol. Biotin synthase (EC 2.8.1.6), no gene assigned.
- S-Adenosyl-L-methionine + Dethiobiotin + Sulfur -> Biotin + 5'-Deoxyadenosine + H+ + L-Methionine in the cytosol. Biotin synthase (EC 2.8.1.6), encoded by WP_086434381.1.
- Chorismate -> 4-Hydroxybenzoate + Pyruvate in the cytosol. Chorismate pyruvate lyase (EC 4.1.3.40), encoded by WP_086433506.1.
- D-Ribulose 5-phosphate -> 3,4-dihydroxy-2-butanone 4-phosphate + Formate + H+ in the cytosol. 3,4-Dihydroxy-2-butanone-4-phosphate synthase (EC 4.1.99.12), encoded by WP_086434764.1.
- 4-(1-D-Ribitylamino)-5-aminouracil + 3,4-dihydroxy-2-butanone 4-phosphate -> 6,7-Dimethyl-8-(1-D-ribityl)lumazine + 2 H2O + Phosphate in the cytosol. Riboflavin synthase (EC 2.5.1.78), encoded by WP_086434301.1 or WP_086435313.1.
- 2 6,7-Dimethyl-8-(1-D-ribityl)lumazine -> 4-(1-D-Ribitylamino)-5-aminouracil + Riboflavin in the cytosol. Riboflavin synthase (EC 2.5.1.9), encoded by WP_086435313.1.
- H+ + NADPH + Riboflavin -> NADP+ + Reduced riboflavin in the cytosol. Flavin reductase (EC 1.5.1.41), encoded by WP_086435089.1.
- H+ + NADH + Riboflavin -> NAD+ + Reduced riboflavin in the cytosol. Flavin reductase (NAD) (EC 1.5.1.41), encoded by WP_086435089.1.
- ATP + Riboflavin -> ADP + FMN + H+ in the cytosol. Riboflavin kinase (EC 2.7.1.26), encoded by WP_086433866.1.
- ATP + FMN + H+ -> FAD + Diphosphate in the cytosol. FMN adenylyltransferase (EC 2.7.7.2), encoded by WP_086433866.1.
- FMN + H+ + NADH -> Reduced FMN + NAD+ in the cytosol. FMN reductase (EC 1.5.1.42), encoded by WP_086434600.1 or WP_086435089.1.
- FMN + H+ + NADPH -> Reduced FMN + NADP+ in the cytosol. FMN reductase (EC 1.5.1.39), encoded by WP_086435089.1.
- 2,3-dihydroxybenzoylserine + H2O -> 2,3-Dihydroxybenzoate + L-Serine in the cytosol. 2,3-dihydroxybenzoylserine hydrolase, no gene assigned.
- 2,3-Dihydroxybenzoate + ATP + H+ -> (2,3-Dihydroxybenzoyl)adenylate + Diphosphate in the cytosol. 2,3-dihydroxybenzoate adenylate synthase (EC 2.7.7.58), no gene assigned.
- 3 (2,3-Dihydroxybenzoyl)adenylate + 3 L-seryl-AMP -> 6 AMP + Enterochelin + 6 H+ in the cytosol. Enterochelin synthase, no gene assigned.
- ATP + H+ + L-Serine <-> Diphosphate + L-seryl-AMP in the cytosol. (L-seryl)adenylate synthase, no gene assigned.
- H+ + O-Succinylbenzoyl-CoA -> 1,4-dihydroxy-2-napthoyl-CoA + H2O in the cytosol. 1,4-dihydroxy-2-napthoyl-CoA synthase, no gene assigned.
- 1,4-dihydroxy-2-napthoyl-CoA + H2O -> CoA + 1,4-Dihydroxy-2-naphthoate + H+ in the cytosol. 1,4-dihydroxy-2-napthoyl-CoA thioesterase, encoded by WP_086433908.1.
- D-Erythrose 4-phosphate + H2O + NAD+ <-> 4-Phospho-D-erythronate + 2 H+ + NADH in the cytosol. Erythrose 4-phosphate dehydrogenase (EC 1.2.1.72), encoded by WP_086435251.1 or WP_086435330.1.
- 4-Phospho-D-erythronate + NAD+ <-> H+ + NADH + 2-Oxo-3-hydroxy-4-phosphobutanoate in the cytosol. Erythronate 4-phosphate (4per) dehydrogenase (EC 1.1.1.290), encoded by WP_086433972.1.
- FAD + H+ + NADH -> FADH2 + NAD+ in the cytosol. FAD reductase (EC 1.5.1.45), encoded by WP_086435089.1.
- FADH2 + 2 Fe3+ -> FAD + 2 Fe2+ + 2 H+ in the cytosol. Fe(III) reduction, encoded by WP_086435089.1.
- FADH2 + 2 Fe2+ + 2 IscS with bound sulfur + IscU with bound [2Fe-2S] cluster -> FAD + 6 H+ + 2 IscS sulfur acceptor protein + IscU with two bound [2Fe-2S] clusters in the cytosol. ISC [2Fe-2S] Synthesis II, encoded by WP_086433726.1 and WP_086433727.1 and WP_086434914.1.
- L-Cysteine + IscS sulfur acceptor protein -> L-Alanine + IscS with bound sulfur in the cytosol. ISC Cysteine desulfuration, encoded by WP_086433726.1 or WP_086433945.1.
- [2Fe-1S] desulfurated iron-sulfur cluster + IscS with bound sulfur + IscU scaffold protein -> 4 H+ + IscS sulfur acceptor protein + IscU with bound [2Fe-2S] cluster in the cytosol. ISC [2Fe-2S] regeneration, encoded by WP_086433726.1 and WP_086433727.1.
- 4 H+ + IscU with bound [2Fe-2S] cluster -> [2Fe-2S] iron-sulfur cluster + IscU scaffold protein in the cytosol. ISC [2Fe-2S] Transfer, encoded by WP_086433727.1 and WP_086433728.1.
- [2Fe-2S] iron-sulfur cluster + S-Adenosyl-L-methionine + Dethiobiotin -> [2Fe-1S] desulfurated iron-sulfur cluster + Biotin + 5'-Deoxyadenosine + H+ + L-Methionine in the cytosol. Biotin synthase, encoded by WP_086434381.1.
- FADH2 + 2 H+ + IscU with two bound [2Fe-2S] clusters -> FAD + IscU with bound [4Fe-4S] cluster in the cytosol. ISC [4Fe-4S] Reduction, encoded by WP_086433727.1.
- 4 H+ + IscU with bound [4Fe-4S] cluster -> [4Fe-4S] iron-sulfur cluster + IscU scaffold protein in the cytosol. ISC [4Fe-4S] Transfer, encoded by WP_086433727.1 and WP_086433728.1.
- [4Fe-4S] iron-sulfur cluster + 2 S-Adenosyl-L-methionine + H+ + NAD+ + Octanoate (protein bound) -> [2Fe-2S] iron-sulfur cluster + 2 5'-Deoxyadenosine + 2 Fe2+ + Lipoate (protein bound) + 2 L-Methionine + NADH in the cytosol. Lipoate synthase, encoded by WP_086434041.1.
- ATP + GDP -> AMP + H+ + Guanosine 3',5'-bis(diphosphate) in the cytosol. GDP diphosphokinase (EC 2.7.6.5), encoded by WP_086434184.1 or WP_086435064.1.
- H2O + Guanosine 3',5'-bis(diphosphate) -> GDP + Diphosphate in the cytosol. Guanosine-3',5'-bis(diphosphate) 3'-diphosphatase (EC 3.1.7.2), encoded by WP_086435064.1.
- GTP + H2O -> 2-Amino-4-hydroxy-6-(erythro-1,2,3-trihydroxypropyl)dihydropteridine triphosphate + Formate + H+ in the cytosol. GTP cyclohydrolase I (EC 3.5.4.16), encoded by WP_086433696.1.
- 2-Amino-4-hydroxy-6-(erythro-1,2,3-trihydroxypropyl)dihydropteridine triphosphate + H2O -> Dihydroneopterin monophosphate + H+ + Diphosphate in the cytosol. Dihydroneopterin triphosphate pyrophosphatase (EC 3.6.1.67), encoded by WP_086433650.1 or WP_086434399.1 or WP_086434804.1 or WP_086434925.1.
- Dihydroneopterin monophosphate + H2O -> Dihydroneopterin + Phosphate in the cytosol. Dihydroneopterin monophosphate dephosphorylase (EC 3.6.1.-), encoded by WP_086434250.1 or WP_086434399.1 or WP_086434804.1 or WP_086434925.1.
- Dihydroneopterin <-> 6-hydroxymethyl dihydropterin + Glycolaldehyde in the cytosol. Dihydroneopterin aldolase reversible (EC 4.1.2.25), encoded by WP_086435553.1.
- 6-hydroxymethyl dihydropterin + ATP -> 6-hydroxymethyl-dihydropterin pyrophosphate + AMP + H+ in the cytosol. 6-hydroxymethyl-dihydropterin pyrophosphokinase (EC 2.7.6.3), encoded by WP_086435455.1.
- GTP + 3 H2O -> 2,5-Diamino-6-(ribosylamino)-4-(3H)-pyrimidinone 5'-phosphate + Formate + 2 H+ + Diphosphate in the cytosol. GTP cyclohydrolase II (25drapp) (EC 3.5.4.25), encoded by WP_086434764.1.
- 2,5-Diamino-6-(ribosylamino)-4-(3H)-pyrimidinone 5'-phosphate + H+ + H2O -> 5-Amino-6-(5'-phosphoribosylamino)uracil + Ammonium in the cytosol. Diaminohydroxyphosphoribosylaminopryrimidine deaminase (25drapp) (EC 3.5.4.26), encoded by WP_086434765.1.
- 5-Amino-6-(5'-phosphoribosylamino)uracil + H+ + NADPH -> 5-Amino-6-(5'-phosphoribitylamino)uracil + NADP+ in the cytosol. 5-amino-6-(5-phosphoribosylamino)uracil reductase (EC 1.1.1.193), encoded by WP_086434765.1.
- 5-Amino-6-(5'-phosphoribitylamino)uracil + H2O -> 4-(1-D-Ribitylamino)-5-aminouracil + Phosphate in the cytosol. Pyrimidine phosphatase (EC 3.1.3.-), encoded by WP_086435400.1.
- ATP + GTP -> AMP + Guanosine 3'-diphosphate 5'-triphosphate + H+ in the cytosol. GTP diphosphokinase (EC 2.7.6.5), encoded by WP_086434184.1.
- Guanosine 3'-diphosphate 5'-triphosphate + H2O -> GTP + Diphosphate in the cytosol. Guanosine 3'-diphosphate 5'-triphosphate 3'-diphosphatase (EC 3.1.7.2), encoded by WP_086435064.1.
- Guanosine 3'-diphosphate 5'-triphosphate + H2O -> H+ + Phosphate + Guanosine 3',5'-bis(diphosphate) in the cytosol. Guanosine-5'-triphosphate,3'-diphosphate diphosphatase (EC 3.6.1.40), encoded by WP_086433383.1 or WP_086435083.1.
- 4-Amino-5-hydroxymethyl-2-methylpyrimidine + ATP -> 4-Amino-2-methyl-5-phosphomethylpyrimidine + ADP + H+ in the cytosol. Hydroxymethylpyrimidine kinase (ATP) (EC 2.7.1.49), encoded by WP_086434895.1.
- 4-Amino-2-methyl-5-phosphomethylpyrimidine + ATP -> 2-Methyl-4-amino-5-hydroxymethylpyrimidine diphosphate + ADP in the cytosol. Phosphomethylpyrimidine kinase (EC 2.7.4.7), no gene assigned.
- H+ + Octanoyl-ACP (n-C8:0ACP) -> Acyl carrier protein + Octanoate (protein bound) in the cytosol. Lipoyl(octanoyl) transferase, encoded by WP_086434042.1.
- 3-Methyl-2-oxobutanoate + H2O + 5,10-Methylenetetrahydrofolate -> 2-Dehydropantoate + 5,6,7,8-Tetrahydrofolate in the cytosol. 3-methyl-2-oxobutanoate hydroxymethyltransferase (EC 2.1.2.11), encoded by WP_086434937.1 or WP_086435214.1.
- 2-Dehydropantoate + H+ + NADPH -> NADP+ + (R)-Pantoate in the cytosol. 2-dehydropantoate 2-reductase (EC 1.1.1.169), encoded by WP_086434763.1.
- H2O + NAD+ -> AMP + 2 H+ + NMN in the cytosol. NAD diphosphatase (EC 3.6.1.9), encoded by WP_086434637.1 or WP_086435143.1.
- ATP + H+ + NMN -> NAD+ + Diphosphate in the cytosol. Nicotinamide-nucleotide adenylyltransferase (EC 2.7.7.18), encoded by WP_086434050.1.
- ATP + NAD+ -> ADP + H+ + NADP+ in the cytosol. NAD kinase (EC 2.7.1.23), encoded by WP_086434013.1.
- ATP + Deamino-NAD+ + Ammonium -> AMP + H+ + NAD+ + Diphosphate in the cytosol. NAD synthase (nh3) (EC 6.3.1.5), encoded by WP_086435446.1.
- H2O + Nicotinamide -> Nicotinate + Ammonium in the cytosol. Nicotinamidase (EC 3.5.1.19), encoded by WP_086434946.1.
- ATP + Pyridoxal -> ADP + H+ + Pyridoxal 5'-phosphate in the cytosol. Pyridoxal kinase (EC 2.7.1.35), no gene assigned.

Genes: WP_086434364.1, WP_086434365.1, WP_086434896.1, WP_086435130.1, WP_086433459.1, WP_086434767.1, WP_086435073.1, WP_086434978.1, WP_086434765.1, WP_086435212.1, WP_086434846.1, WP_086434381.1, WP_086434071.1, WP_086433506.1, WP_086433308.1, WP_086435565.1, WP_086434764.1, WP_086433685.1, WP_086434553.1, WP_086433977.1, WP_086433908.1, WP_086435553.1, WP_086434028.1, WP_086435318.1, WP_086433870.1, WP_086434349.1, WP_086434250.1, WP_086434399.1, WP_086434804.1, WP_086434925.1, WP_086433650.1, WP_086433653.1, WP_086434763.1, WP_086434148.1, WP_086435317.1, WP_086435251.1, WP_086435330.1, WP_086435089.1, WP_086434883.1, WP_086434480.1, WP_086433866.1, WP_086434600.1, WP_086435221.1, WP_086434184.1, WP_086435064.1, WP_086434667.1, WP_086434073.1, WP_086434698.1, WP_086435215.1, WP_086435121.1, WP_086435245.1, WP_086433696.1, WP_086433383.1, WP_086435083.1, WP_086433505.1, WP_086433495.1, WP_086434912.1, WP_086434895.1, WP_086435455.1, WP_086433726.1, WP_086433727.1, WP_086434914.1, WP_086433728.1, WP_086433945.1, WP_086434042.1, WP_086434041.1, WP_086433742.1, WP_086433968.1, WP_086434504.1, WP_086434191.1, WP_086434190.1, WP_086434937.1, WP_086435214.1, WP_086434637.1, WP_086435143.1, WP_086434013.1, WP_086435446.1, WP_086434050.1, WP_086434946.1, WP_086433658.1, WP_086433679.1, WP_086434346.1, WP_086435088.1, WP_086435075.1, WP_086435213.1, WP_086433534.1, WP_086435425.1, WP_086434181.1, WP_086435232.1, WP_086433972.1, WP_086435400.1, WP_086435583.1, WP_086435082.1, WP_086433481.1, WP_086434830.1, WP_086435222.1, WP_086433512.1, WP_086433913.1, WP_086434301.1, WP_086435313.1, WP_086434556.1, WP_086435315.1, WP_086435322.1, WP_086434844.1, WP_086434911.1, WP_086435144.1